Target: Bloc1s2
Organism: Mus musculus (translated from human by orthology)
Evidence: text mining, prediction, high-throughput screens or automatic expansion of pathway diagrams; not curated as such by hand
Identifier: Q9CWG9
Protein name: Biogenesis of lysosome-related organelles complex 1 subunit 2

Text-mined or predicted regulation:
- E2f4 (Transcription factor E2F4) regulates transcription of Bloc1s2 [HTRIdb, PAZAR, DoRothEA confidence D; PMID 17531812]
- Transcription factors without a cited paper, each regulates transcription of Bloc1s2: Ets1, Hnf4a, Tp53 [PAZAR, DoRothEA confidence D]